A KEGG organism pathway
Organism: Corynebacterium pseudogenitalium (Prokaryotes > Bacteria > Actinomycetota > Corynebacterium)
The steps and any description are KEGG's general ones. This genome's genes are matched to them by orthology.

Reactions
Succinate semialdehyde => Succinate. Succinate semialdehyde + NAD+ + H2O <=> Succinate + NADH + H+ (R00713, EC 1.2.1.16). Catalysed by succinate-semialdehyde dehydrogenase / glutarate-semialdehyde dehydrogenase: KBP54_01375, KBP54_07980.
Succinate semialdehyde => Succinate. Succinate semialdehyde + NADP+ + H2O <=> Succinate + NADPH + H+ (R00714, EC 1.2.1.16, 1.2.1.79). Catalysed by succinate-semialdehyde dehydrogenase / glutarate-semialdehyde dehydrogenase: KBP54_01375, KBP54_07980.
Succinate <=> Fumarate. Quinone + Succinate <=> Hydroquinone + Fumarate (R02164, EC 1.3.5.1). Catalysed by succinate dehydrogenase flavoprotein subunit: KBP54_01120; succinate dehydrogenase iron-sulfur subunit: KBP54_01125; succinate dehydrogenase cytochrome b subunit: KBP54_01115.
Pyruvate => (S)-2-Acetolactate. (S)-2-Acetolactate + CO2 <=> 2 Pyruvate (R00226, EC 2.2.1.6). Catalysed by acetolactate synthase I/II/III large subunit: KBP54_05140; acetolactate synthase I/III small subunit: ilvN (KBP54_05145).
(S)-2-Acetolactate => (R)-Acetoin. (S)-2-Acetolactate <=> (R)-Acetoin + CO2 (R02948, EC 4.1.1.5). Catalysed by acetolactate decarboxylase: budA (KBP54_02635).
Butanal => Butanoyl-CoA. Butanal + CoA + NAD+ <=> Butanoyl-CoA + NADH + H+ (R01172, EC 1.2.1.10). Catalysed by acetaldehyde dehydrogenase: KBP54_01765.
Succinyl-CoA <=> Succinate. Succinyl-CoA + Acetate <=> Acetyl-CoA + Succinate (R10343, EC 2.8.3.18). Catalysed by succinyl-CoA:acetate CoA-transferase: KBP54_09080.

Compounds on the reference map, across all species
Pyruvate; Acetyl-CoA; L-Glutamate; 2-Oxoglutarate; Succinate; Succinyl-CoA; Fumarate; Methanol; Butanoyl-CoA; Acetoacetate; Acetone; Succinate semialdehyde; Butanoic acid; Acetoacetyl-CoA; 4-Aminobutanoate; (S)-3-Hydroxy-3-methylglutaryl-CoA; (R)-Malate; Diacetyl; (R)-Acetoin; Crotonoyl-CoA; 4-Hydroxybutanoic acid; (R)-3-Hydroxybutanoate; (S)-3-Hydroxybutanoyl-CoA; Maleic acid; Butanal; (S)-Acetoin; Propan-2-ol; Vinylacetyl-CoA; Glutaconyl-1-CoA; Butanoylphosphate; 2-Hydroxyglutarate; (R,R)-Butane-2,3-diol; (S,S)-Butane-2,3-diol; 2-Hydroxyglutaryl-CoA; (R)-3-Hydroxybutanoyl-CoA; (R)-3-((R)-3-Hydroxybutanoyloxy)butanoate; (S)-2-Acetolactate; 1-Butanol; Poly-beta-hydroxybutyrate; 3-Butynoate; 3-Butyn-1-al; 3-Butyn-1-ol; 4-Hydroxybutyryl-CoA; Methyl acetate; meso-2,3-Butanediol; Propane; Butane

This pathway is Butanoate metabolism - Corynebacterium pseudogenitalium.
KEGG pathway cpsl00650
Class: Metabolism > Carbohydrate metabolism

Related pathways
Glycolysis / Gluconeogenesis; Citrate cycle (TCA cycle); Alanine, aspartate and glutamate metabolism; Arginine and proline metabolism; Pyruvate metabolism; Vitamin B6 metabolism
